Organism: Trifolium pratense
Source: MapMan bin assignment (PLAZA 5.0)

Component APC3 (2):
TPR.G3256, TPR.G9679

Component APC6 (2):
TPR.G5739, TPR.G5772

Component APC7 (2):
TPR.G1478 TPR.G35525

Component APC8 (1):
TPR.G25821

MapMan bin: Cell cycle organisation > mitosis and meiosis > metaphase to anaphase transition > Anaphase-Promoting Complex/Cyclosome (APC/C)-dependent ubiquitination > APC/C E3 ubiquitin protein ligase complex > arc lamp subcomplex
Identifier: 13.3.3.1.1.2
Parent bin: Cell cycle organisation > mitosis and meiosis > metaphase to anaphase transition > Anaphase-Promoting Complex/Cyclosome (APC/C)-dependent ubiquitination > APC/C E3 ubiquitin protein ligase complex
Child terms with annotated genes: Cell cycle organisation > mitosis and meiosis > metaphase to anaphase transition > Anaphase-Promoting Complex/Cyclosome (APC/C)-dependent ubiquitination > APC/C E3 ubiquitin protein ligase complex > arc lamp subcomplex > component APC3 (2); Cell cycle organisation > mitosis and meiosis > metaphase to anaphase transition > Anaphase-Promoting Complex/Cyclosome (APC/C)-dependent ubiquitination > APC/C E3 ubiquitin protein ligase complex > arc lamp subcomplex > component APC6 (2); Cell cycle organisation > mitosis and meiosis > metaphase to anaphase transition > Anaphase-Promoting Complex/Cyclosome (APC/C)-dependent ubiquitination > APC/C E3 ubiquitin protein ligase complex > arc lamp subcomplex > component APC7 (2); Cell cycle organisation > mitosis and meiosis > metaphase to anaphase transition > Anaphase-Promoting Complex/Cyclosome (APC/C)-dependent ubiquitination > APC/C E3 ubiquitin protein ligase complex > arc lamp subcomplex > component APC8 (1)
